L-cysteine biosynthesis in Caulobacter zeae

Class: Amino-acid biosynthesis. Proteins placed by automatic annotation (unreviewed entries).

Sub-pathway: L-cysteine from L-serine
Step 1 of 2: serine O-acetyltransferase (EC 2.3.1.30). Genes: cysE (SGCZBJ_03585, A0A2N5DPV8)
  L-serine + acetyl-CoA = O-acetyl-L-serine + CoA [RHEA:24560]
